Regulon: L484_013145 targets
Species: Morus notabilis
Database: PlantRegMap
Method: promoter scan with the factor's binding motif, no further support

Genes with the motif in their promoter (411):
L484_014291, L484_003729, L484_017231, L484_008014, L484_024814, L484_017614, L484_005369, L484_022119, L484_017199, L484_009951, L484_004307, L484_002657, L484_003631, L484_008339, L484_006622, L484_003145, L484_016371, L484_013349, L484_004699, L484_009980, L484_011293, L484_017790, L484_027591, L484_021608, G-type,
L484_024326, L484_022520, L484_023506, L484_017780, L484_006835, L484_012191, L484_001886, L484_009923, L484_023935, L484_006532, L484_020779, L484_016850, L484_000432, L484_024019, L484_001834, L484_019465, L484_007916, L484_014712, L484_016283, L484_001112, L484_016312, L484_007322, L484_020873, L484_022685, L484_018363,
L484_008663, L484_009415, L484_025470, L484_015937, L484_027247, L484_002839, L484_005163, L484_018653, L484_027570, L484_008035, L484_010067, L484_004471, L484_023106, L484_023532, L484_018649, L484_026585, L484_017698, L484_014878, L484_019242, L484_012862, L484_027760, L484_023905, L484_005513, L484_010279, L484_004972,
L484_018689, L484_019928, L484_026483, L484_013970, L484_024431, L484_014003, L484_016929, L484_005636, L484_016443, L484_008452, L484_010778, L484_025452, L484_000415, L484_019511, L484_014769, L484_005479, L484_008013, L484_014869, L484_017372, L484_008037, L484_015243, L484_017572, L484_022955, L484_019308, L484_002691,
L484_021120, L484_014058, L484_007770, L484_009440, L484_025723, L484_017030, L484_009615, L484_005555, L484_027076, L484_003910, L484_026516, L484_010170, L484_011865, L484_013208, L484_012203, L484_018831, L484_001306, L484_022009, L484_017118, L484_014655, L484_003838, L484_005884, L484_005304, L484_007100, L484_011585,
L484_000078, L484_009350, L484_007318, L484_009800, L484_014866, L484_023108, L484_014702, L484_018190, L484_021830, L484_002622, L484_025720, L484_004370, L484_015639, L484_008053, L484_022718, L484_024548, L484_014198, L484_014111, L484_003983, L484_007169, L484_009530, L484_004557, L484_019367, L484_024779, L484_023253,
L484_024143, L484_024513, L484_020842, L484_000461, L484_000404, L484_016349, L484_001817, L484_021596, L484_013883, L484_011288, L484_002108, L484_007166, L484_020410, L484_017711, L484_024709, L484_021183, L484_021295, L484_005497, L484_012884, L484_006610, L484_006048, L484_021354, L484_011760, L484_023801, L484_012293,
L484_000339, L484_024796, L484_011926, L484_016756, L484_024446, L484_004294, L484_026517, L484_022340, L484_016885, L484_020567, L484_005305, L484_001023, L484_018962, L484_005298, L484_016979, L484_003050, L484_009786, L484_023533, L484_023184, L484_002022, L484_015369, L484_021627, L484_009424, L484_018905, L484_000250,
L484_003140, L484_002840, L484_017074, L484_017491, L484_024507, L484_015689, L484_019960, L484_018565, L484_021085, L484_019538, L484_011168, L484_013460, L484_011523, L484_017788, L484_022455, L484_007165, L484_001836, L484_005446, L484_006536, L484_005287, L484_007081, L484_019997, L484_026745, L484_022202, L484_011743,
L484_027370, L484_022118, L484_009727, L484_001200, L484_012217, L484_001713, L484_007602, L484_017367, L484_022120, L484_010176, L484_013375, L484_015108, L484_020293, L484_004348, L484_009774, L484_002686, L484_018541, L484_026670, L484_005635, L484_021188, L484_010722, L484_025418, L484_016276, L484_025451, L484_007611,
L484_023091, L484_017366, L484_009676, L484_023996, L484_018616, L484_014332, L484_019584, L484_022940, L484_011975, L484_006178, L484_019578, L484_025100, L484_011480, L484_005483, L484_011638, L484_011031, L484_018693, L484_025908, L484_019022, L484_023728, L484_023584, L484_003342, L484_010349, L484_015570, L484_007646,
L484_014507, L484_022596, L484_016124, L484_016943, Delta(14)-sterol, L484_010205, L484_005957, Glutamate-1-semialdehyde, L484_023708, L484_007880, L484_018232, L484_027530, L484_000604, L484_008421, L484_022377, L484_007016, L484_022109, L484_002615, L484_010746, Floral, L484_005391, L484_005313, L484_016370, L484_021521, L484_024345,
L484_004400, L484_012138, L484_017225, L484_024450, L484_003658, L484_018643, L484_015560, L484_026127, L484_016706, L484_006393, L484_007231, L484_022980, L484_007168, L484_012906, L484_004156, Protein, L484_027874, L484_021526, L484_023789, L484_024453, L484_005734, L484_023213, L484_003206, L484_022600, L484_012583,
L484_019853, L484_023912, L484_001455, L484_004973, L484_025925, L484_010502, L484_022454, L484_001808, L484_005282, L484_015323, L484_006448, L484_014879, L484_019859, L484_012170, L484_014686, L484_013336, L484_010472, L484_018577, L484_009460, L484_018796, L484_027379, L484_002778, L484_025448, L484_017117, L484_013543,
L484_012319, L484_009708, L484_002163, L484_006055, L484_025607, L484_002491, L484_017674, L484_025570, L484_027148, L484_026801, L484_014333, L484_018468, L484_017950, L484_019694, L484_004195, L484_004360, L484_023479, L484_026850, L484_000639, L484_008082, L484_011590, L484_009713, L484_000752, L484_013599, L484_006554,
L484_016381, L484_025785, L484_003725, L484_018491, L484_023264, L484_006437, L484_025760, L484_010388, L484_020108, L484_017658, L484_021914, L484_020227, L484_003539, L484_005754, L484_007448, L484_021897, L484_006962, L484_013494, L484_005753, L484_011047, L484_005904, L484_008126, L484_005266, L484_001858, L484_014279,
L484_003531, L484_012467, L484_010332, L484_018644, L484_022185, L484_005120, L484_013089, L484_004792, L484_020147, L484_013604, L484_022782
